PHAs Metabolism in Tetragenococcus solitarius NBRC 100494
Subsystem of EMBL GEMs Tetragenococcus solitarius NBRC 100494, a genome-scale metabolic model of Tetragenococcus solitarius NBRC 100494. It holds 6 reactions.
The model file names no subsystems; reactions are grouped by the subsystem or pathway that their identifiers have in BiGG, VMH, KEGG or MetaCyc, so a group may be only a fragment of its pathway.

1. 3 Hydroxyacyl ACPCoA Transacylase
   (R)-3-Hydroxydodecanoyl-[acyl-carrier protein] + CoA ⇌ Acyl carrier protein + (R)-3-Hydroxydodecanoyl-CoA  (cytosol)

2. 3 Hydroxyacyl ACPCoA Transacylase
   (R)-3-Hydroxytetradecanoyl-[acyl-carrier protein] + CoA ⇌ Acyl carrier protein + (R)-3-hydroxytetradecanoyl-coa  (cytosol)

3. 3 Hydroxyacyl ACPCoA Transacylase
   (R)-3-Hydroxyhexanoyl-[acyl-carrier protein] + CoA ⇌ Acyl carrier protein + (R)-Hydroxyhexanoyl-CoA  (cytosol)

4. 3R  3 Hydroxyacyl CoANADP oxidoreductase, EC 1.1.1.36
   3-Oxohexanoyl-CoA + H+ + NADPH ⇌ NADP+ + (R)-Hydroxyhexanoyl-CoA  (cytosol)

5. 3R  3 Hydroxyacyl CoANADP oxidoreductase, EC 1.1.1.36
   3-Oxotetradecanoyl-CoA + H+ + NADPH ⇌ NADP+ + (R)-3-hydroxytetradecanoyl-coa  (cytosol)

6. R  Hydroxyacyl CoANADP oxidoreductase
   3-Oxododecanoyl-CoA + H+ + NADPH ⇌ NADP+ + (R)-3-Hydroxydodecanoyl-CoA  (cytosol)